One subsystem of AGORA2 Turicimonas muris YL45, a genome-scale metabolic model of Turicimonas muris YL45, version 2.01: 7 reactions and 5 genes.

1. hydroxyethylthiazole kinase, EC 2.7.1.50
   4-Methyl-5-(2-hydroxyethyl)-thiazole + ATP => 4-Methyl-5-(2-phosphoethyl)-thiazole + ADP + H+  (cytosol)
   Genes: ADH67_RS01310

2. thiamine-phosphate diphosphorylase, EC 2.5.1.3
   2-Methyl-4-amino-5-hydroxymethylpyrimidine diphosphate + 4-Methyl-5-(2-phosphoethyl)-thiazole + H+ => Diphosphate + Thiamin monophosphate  (cytosol)
   Genes: ADH67_RS01305

3. thiamine-phosphate kinase, EC 2.7.4.16
   ATP + Thiamin monophosphate => ADP + Thiamine diphosphate  (cytosol)
   Genes: ADH67_RS08085

4. hydroxymethylpyrimidine kinase (ATP), EC 2.7.1.49
   4-Amino-5-hydroxymethyl-2-methylpyrimidine + ATP => 4-Amino-2-methyl-5-phosphomethylpyrimidine + ADP + H+  (cytosol)
   Genes: ADH67_RS10710

5. phosphomethylpyrimidine kinase, EC 2.7.4.7
   4-Amino-2-methyl-5-phosphomethylpyrimidine + ATP => 2-Methyl-4-amino-5-hydroxymethylpyrimidine diphosphate + ADP  (cytosol)
   Genes: ADH67_RS10710

6. thiazole phosphate synthesis
   ATP + L-cysteine + 1-deoxy-D-xylulose 5-phosphate + L-tyrosine => 4-Hydroxy-benzyl alcohol + 4-Methyl-5-(2-phosphoethyl)-thiazole + L-alanine + AMP + CO2 + H2O + H+ + Diphosphate  (cytosol)
   Genes: unknown genes and ADH67_RS12000 and unknown genes

7. thiamine kinase, EC 2.7.1.89
   ATP + Thiamin => ADP + H+ + Thiamin monophosphate  (cytosol)

Genes: ADH67_RS01310, ADH67_RS10710, ADH67_RS12000, ADH67_RS08085, ADH67_RS01305

Subsystem: Thiamine metabolism